Pathway: Exopolysaccharide biosynthesis - Syntrophotalea acetylenica
KEGG pathway pace00543
Organism: Syntrophotalea acetylenica (Prokaryotes > Bacteria > Thermodesulfobacteriota > Syntrophotalea)
Derived from the reference map by orthology, which does not show that the pathway is active here.
Class: Metabolism > Glycan biosynthesis and metabolism

Extracellular polysaccharides or exopolysaccharides (EPS) are diverse macromolecules synthesized by microorganisms and secreted into the surrounding environment. Major parts of biofilms for bacterial communities are formed by exopolysaccharides, such as colonic acid, alginate, Psl polysaccharide, poly-N-acetyl-glucosamine and vibrio polysaccharide. Other examples of EPSs include amylovoran and stewartan in plant-pathogenic bacteria, as well as industrially used xanthan.

## Genes
- A6070_06375: hypothetical protein [K02851; EC 2.7.8.33, 2.7.8.35]
- A6070_02125: poly-beta-1,6 N-acetyl-D-glucosamine synthase [K11936; EC 2.4.1.-]
- A6070_02130: hypothetical protein [K11937]
- A6070_08055: serine acetyltransferase [K00640; EC 2.3.1.30]
- A6070_05125: hypothetical protein [K13665]
